Transport, plasma membrane (Carbohydrates) in Aspergillus oryzae
Subsystem of pAo_NRRL_3488 (panAsp-GEM), a genome-scale metabolic model of Aspergillus oryzae. It holds 48 reactions and 8 genes.

1. D-Glucose plasma membrane transport (r1902)
   D-glucose [extracellular] → D-glucose [cytoplasm]

2. MFS monosaccharide transporter (r1903)
   alpha-D-glucose [extracellular] → alpha-D-glucose [cytoplasm]
   Genes: cluster_1918 or cluster_2292 or cluster_7223

3. MFS monosaccharide transporter (r1910)
   beta-D-glucose [extracellular] → beta-D-glucose [cytoplasm]
   Genes: cluster_1918 or cluster_2292 or cluster_7223

4. MFS monosaccharide transporter (r1917)
   D-galactose [extracellular] → D-galactose [cytoplasm]
   Genes: cluster_1918 or cluster_2292 or cluster_7223

5. MFS monosaccharide transporter (r1924)
   D-fructose [extracellular] → D-fructose [cytoplasm]
   Genes: cluster_1918 or cluster_2292 or cluster_7223

6. MFS monosaccharide transporter (r1931)
   D-mannose [extracellular] → D-mannose [cytoplasm]
   Genes: cluster_1918 or cluster_2292 or cluster_7223

7. Maltase permease (r1938)
   maltose [extracellular] → maltose [cytoplasm]
   Genes: cluster_2373 or cluster_5761 or cluster_7115

8. Myo-inositol transporter (r1941)
   myo-inositol [extracellular] → myo-inositol [cytoplasm]
   Genes: cluster_2430 or cluster_7098

9. Melibiose plasma membrane transport (r1943)
   melibiose [extracellular] → melibiose [cytoplasm]

10. Trehalose plasma membrane transport (r1944)
   alpha,alpha-trehalose [extracellular] ⇌ alpha,alpha-trehalose [cytoplasm]

11. Ribose plasma membrane transport (r1945)
   D-ribose [extracellular] → D-ribose [cytoplasm]

12. Mannitol plasma membrane transport (r1946)
   D-mannitol [extracellular] ⇌ D-mannitol [cytoplasm]

13. Sorbitol plasma membrane transport (r1947)
   D-sorbitol [extracellular] ⇌ D-sorbitol [cytoplasm]

14. N-acetylglucosamine plasma membrane transport (r1948)
   N-acetyl-D-glucosamine [extracellular] → N-acetyl-D-glucosamine [cytoplasm]

15. Sorbose plasma membrane transport (r1949)
   L-sorbose [extracellular] → L-sorbose [cytoplasm]

16. Arabinose plasma membrane transport (r1950)
   D-arabinose [extracellular] → D-arabinose [cytoplasm]

17. L-arabinose plasma membrane transport (r1951)
   L-arabinose [extracellular] → L-arabinose [cytoplasm]

18. Glycerol plasma membrane transport (r1952)
   glycerol [extracellular] ⇌ glycerol [cytoplasm]

19. D-Ribulose plasma membrane transport (r1953)
   D-ribulose [extracellular] → D-ribulose [cytoplasm]

20. D-Xylose plasma membrane transport (r1954)
   D-xylose [extracellular] → D-xylose [cytoplasm]

21. D-Xylulose plasma membrane transport (r1955)
   D-xylulose [extracellular] → D-xylulose [cytoplasm]

22. L-Xylulose plasma membrane transport (r1956)
   L-xylulose [extracellular] → L-xylulose [cytoplasm]

23. D-Arabitol plasma membrane transport (r1957)
   D-arabinitol [extracellular] ⇌ D-arabinitol [cytoplasm]

24. Xylitol plasma membrane transport (r1958)
   xylitol [extracellular] ⇌ xylitol [cytoplasm]

25. Lactose plasma membrane transport (r1959)
   lactose [extracellular] → lactose [cytoplasm]

26. D-Gluconate plasma membrane transport (r1960)
   D-gluconate [extracellular] ⇌ D-gluconate [cytoplasm]

27. Tartrate plasma membrane transport (r1961)
   tartrate [extracellular] ⇌ tartrate [cytoplasm]

28. Propanoate plasma membrane transport (r1962)
   propionate [extracellular] ⇌ propionate [cytoplasm]

29. L-Ribulose plasma membrane transport (r1963)
   L-ribulose [extracellular] → L-ribulose [cytoplasm]

30. Tagatose plasma membrane transport (r1964)
   tagatose [extracellular] → tagatose [cytoplasm]

31. D-Galactonate plasma membrane transport (r1965)
   D-galactonate [extracellular] ⇌ D-galactonate [cytoplasm]

32. D-Glucono-1,5-lactone plasma membrane transport (r1966)
   D-glucono-1,5-lactone [extracellular] ⇌ D-glucono-1,5-lactone [cytoplasm]

33. Galactitol plasma membrane transport (r1967)
   galactitol [extracellular] ⇌ galactitol [cytoplasm]

34. FMN plasma membrane transport (r1968)
   FMN [extracellular] ⇌ FMN [cytoplasm]

35. Riboflavin plasma membrane transport (r1969)
   riboflavin [extracellular] ⇌ riboflavin [cytoplasm]

36. L-Dopa plasma membrane transport (r1970)
   L-dopa [extracellular] ⇌ L-dopa [cytoplasm]

37. Dopaquinone plasma membrane transport (r1971)
   L-dopaquinone [extracellular] ⇌ L-dopaquinone [cytoplasm]

38. D-Galacturonate plasma membrane transport (r1972)
   D-galacturonate [extracellular] ⇌ D-galacturonate [cytoplasm]

39. Hydrogen peroxide plasma membrane transport (r1973)
   hydrogen peroxide [extracellular] ⇌ hydrogen peroxide [cytoplasm]

40. 1,3-beta-D-Glucan plasma membrane transport (r1974)
   1,3-beta-D-glucan [extracellular] ⇌ 1,3-beta-D-glucan [cytoplasm]

41. Chitobiose plasma membrane transport (r1975)
   chitobiose [extracellular] → chitobiose [cytoplasm]

42. Chitosan plasma membrane transport (r1976)
   chitosan [extracellular] → chitosan [cytoplasm]

43. Chitin plasma membrane transport (r1977)
   chitin [extracellular] ⇌ chitin [cytoplasm]

44. Cellobiose plasma membrane transport (r1978)
   cellobiose [extracellular] ⇌ cellobiose [cytoplasm]

45. Glycogen plasma membrane transport (r1979)
   glycogen [extracellular] → glycogen [cytoplasm]

46. Starch plasma membrane transport (r1980)
   starch [extracellular] → starch [cytoplasm]

47. Mannan plasma membrane transport (r1981)
   mannans [extracellular] → mannans [cytoplasm]

48. Xylan plasma membrane transport (r1982)
   xylans [extracellular] → xylans [cytoplasm]

Genes: cluster_1918, cluster_2292, cluster_7223, cluster_2373, cluster_5761, cluster_7115, cluster_2430, cluster_7098